L-arginine biosynthesis in Filimonas effusa

Class: Amino-acid biosynthesis. Proteins placed by automatic annotation (unreviewed entries).

Sub-pathway: N(2)-acetyl-L-ornithine from L-glutamate
Step 2 of 4: acetylglutamate kinase (EC 2.7.2.8). Genes: argB (ESB13_17445, A0A4V1MA41)
  N-acetyl-L-glutamate + ATP = N-acetyl-L-glutamyl 5-phosphate + ADP [RHEA:14629]
Step 3 of 4: N-acetyl-gamma-glutamyl-phosphate reductase (EC 1.2.1.38). Genes: argC (ESB13_17460, A0A4Q1D812)
  N-acetyl-L-glutamate 5-semialdehyde + phosphate + NADP(+) = N-acetyl-L-glutamyl 5-phosphate + NADPH + H(+) [RHEA:21588]

Sub-pathway: carbamoyl phosphate from bicarbonate
Step 1 of 1: carbamoyl-phosphate synthase (glutamine-hydrolyzing) (EC 6.3.5.5). Genes: carA (ESB13_07525, A0A4Q1DCR2)
  hydrogencarbonate + L-glutamine + 2 ATP + H2O = carbamoyl phosphate + L-glutamate + 2 ADP + phosphate + 2 H(+) [RHEA:18633]
  L-glutamine + H2O = L-glutamate + NH4(+) [RHEA:15889]

Sub-pathway: L-arginine from L-ornithine and carbamoyl phosphate
Step 3 of 3: argininosuccinate lyase (EC 4.3.2.1). Genes: argH (ESB13_17435, A0A4Q1D5M4)
  2-(N(omega)-L-arginino)succinate = fumarate + L-arginine [RHEA:24020]

Not placed at a step:
Member: N-succinylornithine carbamoyltransferase (EC 2.1.3.11). Genes: argF' (ESB13_17450, A0A4Q1D5S2)
  N(2)-succinyl-L-ornithine + carbamoyl phosphate = N(2)-succinyl-L-citrulline + phosphate + H(+) [RHEA:25884]
Other members. Genes: ESB13_17465 (A0A4Q1D620)
